RNA processing > pre-mRNA splicing > spliceosome-associated non-snRNP factor activities > SMU splicing factor complex > component SMU2
Carpinus fangiana, MapMan bin assignment (PLAZA 5.0)

Identifier: 16.2.6.10.2
Parent bin: RNA processing > pre-mRNA splicing > spliceosome-associated non-snRNP factor activities > SMU splicing factor complex

Genes assigned to this bin (2):
- Cfa025083
- Cfa002936
